L-leucine biosynthesis in Alkalidesulfovibrio alkalitolerans DSM 16529

Class: Amino-acid biosynthesis. Proteins placed by automatic annotation (unreviewed entries).

Sub-pathway: L-leucine from 3-methyl-2-oxobutanoate
Step 1 of 4: 2-isopropylmalate synthase (EC 2.3.3.13). Genes: leuA (dsat_2730, S7UQD7)
  3-methyl-2-oxobutanoate + acetyl-CoA + H2O = (2S)-2-isopropylmalate + CoA + H(+) [RHEA:21524]
Step 2 of 4: 3-isopropylmalate dehydratase (EC 4.2.1.33). Genes: leuD (dsat_2732, S7TD94), leuC (dsat_2731, S7UL01)
  (2R,3S)-3-isopropylmalate = (2S)-2-isopropylmalate [RHEA:32287]
Step 3 of 4: 3-isopropylmalate dehydrogenase (EC 1.1.1.85). Genes: leuB (dsat_2733, S7TD08)
  (2R,3S)-3-isopropylmalate + NAD(+) = 4-methyl-2-oxopentanoate + CO2 + NADH [RHEA:32271]
Step 4 of 4: branched-chain-amino-acid transaminase (EC 2.6.1.42). Genes: ilvE (dsat_2305, S7TCJ5)
  L-isoleucine + 2-oxoglutarate = (S)-3-methyl-2-oxopentanoate + L-glutamate [RHEA:24801]
  L-valine + 2-oxoglutarate = 3-methyl-2-oxobutanoate + L-glutamate [RHEA:24813]
  L-leucine + 2-oxoglutarate = 4-methyl-2-oxopentanoate + L-glutamate [RHEA:18321]
